Pathway: Mannose type O-glycan biosynthesis - Mustela lutreola (European mink)
KEGG pathway mlk00515
Organism: Mustela lutreola (European mink) (Eukaryotes > Animals > Mammals > Carnivora)
Genes are placed on KEGG's reference pathway by orthology. The organism may not use every step.
Class: Metabolism > Glycan biosynthesis and metabolism

Biosynthesis of mammalian O-mannosyl glycans is initiated by the transfer of mannose from mannose-P-Dol to serine or threonine residue, followed by extensions with N-acetylglucosamine (GlcNAc) and galactose (Gal) to generate core M1, M2 and M3 glycans. Core M1 and M2 glycans can then be further attached by fucose residues, sialic acid terminals and sulfatded glucuroinc acid terminals. Core M3 glycan is involved in the synthesis of alpha-dystroglycan, a heavily glycosylated protein found in muscle and brain tissues. Core M3 glycan contains a tandem repeat of ribitol 5-phosphate (Rbo5P) and -alpha3-GlcA-beta3-Xyl- repeating structures. Defects of genes encoding core glycans and modified core M3 glycans are associated with various congenital diseases, such as muscular dystrophies caused by reduced O-mannosylation of alpha-dystroglycan in skeletal muscles.

## O-glycan biosynthesis, mannose type (core M3) (module M00872, complete in this genome)
1) Dolichyl phosphate D-mannose + [Protein]-L-serine => (Man)1 (Ser/Thr)1. Dolichyl phosphate D-mannose + [Protein]-L-serine <=> Dolichyl phosphate + G13027 (R07620, EC 2.4.1.109). Catalysed by dolichyl-phosphate-mannose-protein mannosyltransferase: POMT2 (131836826), POMT1 (131812271).
2) (Man)1 (Ser/Thr)1 => (GlcNAc)1 (Man)1 (Ser/Thr)1. UDP-N-acetyl-D-glucosamine + G13027 <=> UDP + G13087 (R11407, EC 2.4.1.312). Catalysed by protein O-mannose beta-1,4-N-acetylglucosaminyltransferase: POMGNT2 (131824446).
3) (GlcNAc)1 (Man)1 (Ser/Thr)1 => O-mannose core M3. G13087 + UDP-N-acetyl-D-galactosamine <=> O-mannose core M3 + UDP (R12292, EC 2.4.1.313). Catalysed by beta-1,3-N-acetylgalactosaminyltransferase 2: B3GALNT2 (131829053).
4) O-mannose core M3 => Phospho-core M3. O-mannose core M3 + ATP <=> Phospho-core M3 + ADP (R12293, EC 2.7.1.183). Catalysed by glycoprotein-mannosyl O6-kinase: POMK (131820447).
5) New starting compound: CTP + D-Ribitol 5-phosphate => CDP-ribitol. CTP + D-Ribitol 5-phosphate <=> Diphosphate + CDP-ribitol (R02921, EC 2.7.7.40). Catalysed by D-ribitol-5-phosphate cytidylyltransferase: CRPPA (131829457).
6) CDP-ribitol + Phospho-core M3 => (GalNAc)1 (GlcNAc)1 (Man)1 (Rib-ol)1 (P)2 (Ser/Thr)1. Phospho-core M3 + CDP-ribitol <=> G13093 + CMP (R12294, EC 2.7.8.-). Catalysed by fukutin: FKTN (131812432).
7) (GalNAc)1 (GlcNAc)1 (Man)1 (Rib-ol)1 (P)2 (Ser/Thr)1 => (GalNAc)1 (GlcNAc)1 (Man)1 (Rib-ol)2 (P)3 (Ser/Thr)1. G13093 + CDP-ribitol <=> G13094 + CMP (R12295, EC 2.7.8.-). Catalysed by fukutin-related protein: FKRP (131818459).
8) (GalNAc)1 (GlcNAc)1 (Man)1 (Rib-ol)2 (P)3 (Ser/Thr)1 => (GalNAc)1 (GlcNAc)1 (Man)1 (Rib-ol)2 (Xyl)1 (P)3 (Ser/Thr)1. UDP-D-xylose + G13094 <=> UDP + G13095 (R12244, EC 2.4.2.61). Catalysed by alpha-dystroglycan beta1,4-xylosyltransferase: RXYLT1 (131838501).
9) (GalNAc)1 (GlcNAc)1 (Man)1 (Rib-ol)2 (Xyl)1 (P)3 (Ser/Thr)1 => (GalNAc)1 (GlcA)1 (GlcNAc)1 (Man)1 (Rib-ol)2 (Xyl)1 (P)3 (Ser/Thr)1. G13095 + UDP-D-glucuronate <=> G13096 + UDP (R12296, EC 2.4.1.-). Catalysed by beta-1,4-glucuronyltransferase 1: B4GAT1 (131815963).
10) (GalNAc)1 (GlcA)1 (GlcNAc)1 (Man)1 (Rib-ol)2 (Xyl)1 (P)3 (Ser/Thr)1 => (GalNAc)1 (GlcA)1 (GlcNAc)1 (Man)1 (Rib-ol)2 (Xyl)2 (P)3 (Ser/Thr)1. G13096 + UDP-D-xylose <=> G13097 + UDP (R12297, EC 2.4.2.-). Catalysed by glycosyltransferase-like protein LARGE: LARGE1 (131839395), LARGE2 (131811801).
11) (GalNAc)1 (GlcA)1 (GlcNAc)1 (Man)1 (Rib-ol)2 (Xyl)2 (P)3 (Ser/Thr)1 => (GalNAc)1 (GlcA)2 (GlcNAc)1 (Man)1 (Rib-ol)2 (Xyl)2 (P)3 (Ser/Thr)1. G13097 + UDP-D-glucuronate <=> G13098 + UDP (R12298, EC 2.4.1.-). Catalysed by glycosyltransferase-like protein LARGE: LARGE1, LARGE2.

## Further reactions
- (Man)1 (Ser/Thr)1 => (GlcNAc)1 (Man)1 (Ser/Thr)1. UDP-N-acetyl-D-glucosamine + G13027 <=> UDP + G13026 (R07619, EC 2.4.1.-). Catalysed by beta-1,2-N-acetylglucosaminyltransferase: POMGNT1 (131809323).
- (GlcNAc)1 (Man)1 (Ser/Thr)1 => (GlcNAc)2 (Man)1 (Ser/Thr)1. UDP-N-acetyl-D-glucosamine + G13026 <=> UDP + G13028 (R07621, EC 2.4.1.-). Catalysed by mannosyl alpha-1,6-glycoprotein beta-1,6-N-acetyl-glucosaminyltransferase, isozyme B: MGAT5B (131817011).

## Other genes on the map
- B4GALT1 (131812060): beta-1,4-galactosyltransferase 1 [K07966; EC 2.4.1.22, 2.4.1.90, 2.4.1.38, 2.4.1.-]
- B4GALT2 (131808818): beta-1,4-galactosyltransferase 2 isoform X1 [K07967; EC 2.4.1.22, 2.4.1.90, 2.4.1.38, 2.4.1.-]
- B4GALT3 (131814718): beta-1,4-galactosyltransferase 3 [K07968; EC 2.4.1.90, 2.4.1.38, 2.4.1.-]
- 131817561: beta-1,4-galactosyltransferase 2-like isoform X1 [K07968; EC 2.4.1.90, 2.4.1.38, 2.4.1.-]
- ST3GAL3 (131809656): CMP-N-acetylneuraminate-beta-1,4-galactoside alpha-2,3-sialyltransferase isoform X1 [K00781; EC 2.4.3.6]
- B3GAT1 (131838906): galactosylgalactosylxylosylprotein 3-beta-glucuronosyltransferase 1 isoform X1 [K00735; EC 2.4.1.135]
- B3GAT2 (131834163): galactosylgalactosylxylosylprotein 3-beta-glucuronosyltransferase 2 [K10157; EC 2.4.1.135]
- CHST10 (131808492): carbohydrate sulfotransferase 10 [K09674; EC 2.8.2.-]
- FUT9 (131833592): 4-galactosyl-N-acetylglucosaminide 3-alpha-L-fucosyltransferase 9 [K03663; EC 2.4.1.152]
- FUT4 (131839104): alpha-(1,3)-fucosyltransferase 4 [K07632; EC 2.4.1.-]

## Compounds on the reference map, across all species
CTP; CDP-ribitol; D-Ribitol 5-phosphate; [Protein]-L-serine; Dolichyl phosphate D-mannose; (GlcNAc)1 (Man)1 (Ser/Thr)1; (Man)1 (Ser/Thr)1; (GlcNAc)2 (Man)1 (Ser/Thr)1; (Gal)1 (GlcA)1 (GlcNAc)1 (Man)1 (Ser/Thr)1; (Gal)2 (GlcA)1 (GlcNAc)2 (Man)1 (Ser/Thr)1; O-Mannose core M1; (Gal)1 (GlcNAc)1 (Man)1 (Neu5Ac)1 (Ser/Thr)1; O-Mannose core M2; (GlcNAc)1 (Man)1 (Ser/Thr)1; (Gal)1 (GlcA)1 (GlcNAc)1 (Man)1 (S)1 (Ser/Thr)1; (Gal)2 (GlcA)1 (GlcNAc)2 (Man)1 (S)1 (Ser/Thr)1; (Gal)2 (GlcNAc)2 (Man)1 (Neu5Ac)2 (Ser/Thr)1; O-mannose core M3; Phospho-core M3; (GalNAc)1 (GlcNAc)1 (Man)1 (Rib-ol)1 (P)2 (Ser/Thr)1; (GalNAc)1 (GlcNAc)1 (Man)1 (Rib-ol)2 (P)3 (Ser/Thr)1; (GalNAc)1 (GlcNAc)1 (Man)1 (Rib-ol)2 (Xyl)1 (P)3 (Ser/Thr)1; (GalNAc)1 (GlcA)1 (GlcNAc)1 (Man)1 (Rib-ol)2 (Xyl)1 (P)3 (Ser/Thr)1; (GalNAc)1 (GlcA)1 (GlcNAc)1 (Man)1 (Rib-ol)2 (Xyl)2 (P)3 (Ser/Thr)1; (GalNAc)1 (GlcA)2 (GlcNAc)1 (Man)1 (Rib-ol)2 (Xyl)2 (P)3 (Ser/Thr)1; (GalNAc)1 (GlcA)2 (GlcNAc)1 (Man)1 (Rib-ol)2 (Xyl)2 (*)1 (P)3 (Ser/Thr)1; (Gal)1 (GlcNAc)1 (LFuc)1 (Man)1 (Ser/Thr)1

## Modules complete in this genome
- O-glycan biosynthesis, mannose type (core M3) (M00872)

## Related pathways
- N-Glycan biosynthesis
